Chromatin organisation > nucleosome remodeling > other chromatin remodeling activities > Rad54-like group
Saccharum spontaneum, MapMan bin assignment (PLAZA 5.0)

Identifier: 12.4.8.1
Parent bin: Chromatin organisation > nucleosome remodeling > other chromatin remodeling activities
Child terms with annotated genes: Chromatin organisation > nucleosome remodeling > other chromatin remodeling activities > Rad54-like group > chromatin remodeling factor (ATRX) (3)

Chromatin organisation > nucleosome remodeling > other chromatin remodeling activities > Rad54-like group > chromatin remodeling factor (ATRX) (3):
Sspon.01G0019020-2D, Sspon.01G0019010-1A, Sspon.01G0019010-3D
